A KEGG organism pathway
Organism: Acidithiobacillus ferridurans (Prokaryotes > Bacteria > other Pseudomonadota > Acidithiobacillus)
Genes are placed on KEGG's reference pathway by orthology. The organism may not use every step.

Reaction sequence 1 (genes listed for only part of it)
Step 1: L-Methionine => S-Adenosyl-L-methionine. Orthophosphate + Diphosphate + S-Adenosyl-L-methionine <=> ATP + L-Methionine + H2O (R00177, EC 2.5.1.6). Catalysed by S-adenosylmethionine synthetase: AFERRID_17610.
Step 2: S-Adenosyl-L-methionine => S-Adenosylmethioninamine. S-Adenosyl-L-methionine + H+ <=> S-Adenosylmethioninamine + CO2 (R00178, EC 4.1.1.50). Catalysed by S-adenosylmethionine decarboxylase: AFERRID_12530.
Step 3: S-Adenosylmethioninamine => 5'-Methylthioadenosine. S-Adenosylmethioninamine + Putrescine <=> 5'-Methylthioadenosine + Spermidine (R01920, EC 2.5.1.16). Catalysed by spermidine synthase: AFERRID_12540, AFERRID_12600.
Step 4: 5'-Methylthioadenosine => 5-Methylthio-D-ribose. Reaction R01401. No gene is listed for this step.
Step 5: 5-Methylthio-D-ribose => S-Methyl-5-thio-D-ribose 1-phosphate. Reaction R04143. No gene is listed for this step.
  Alternative to steps 4-5: 5'-Methylthioadenosine => S-Methyl-5-thio-D-ribose 1-phosphate. 5'-Methylthioadenosine + Orthophosphate <=> Adenine + S-Methyl-5-thio-D-ribose 1-phosphate (R01402, EC 2.4.2.28). Catalysed by purine-nucleoside/S-methyl-5'-thioadenosine phosphorylase / adenosine deaminase: AFERRID_16680.
Step 6: S-Methyl-5-thio-D-ribose 1-phosphate <=> S-Methyl-5-thio-D-ribulose 1-phosphate (R04420, EC 5.3.1.23). Catalysed by methylthioribose-1-phosphate isomerase: AFERRID_21160.
Step 7: S-Methyl-5-thio-D-ribulose 1-phosphate => 2,3-Diketo-5-methylthiopentyl-1-phosphate. S-Methyl-5-thio-D-ribulose 1-phosphate <=> 2,3-Diketo-5-methylthiopentyl-1-phosphate + H2O (R07392, EC 4.2.1.109). Catalysed by methylthioribulose-1-phosphate dehydratase: AFERRID_16720.
Step 8: 2,3-Diketo-5-methylthiopentyl-1-phosphate <=> 2-Hydroxy-3-keto-5-methylthiopentenyl-1-phosphate (R07393, EC 5.3.2.5). Catalysed by 2,3-diketo-5-methylthiopentyl-1-phosphate enolase: AFERRID_16700.
Step 9: 2-Hydroxy-3-keto-5-methylthiopentenyl-1-phosphate => 1,2-Dihydroxy-5-(methylthio)pent-1-en-3-one. 2-Hydroxy-3-keto-5-methylthiopentenyl-1-phosphate + H2O <=> 1,2-Dihydroxy-5-(methylthio)pent-1-en-3-one + Orthophosphate (R07394, EC 3.1.3.87). Catalysed by 2-hydroxy-3-keto-5-methylthiopentenyl-1-phosphate phosphatase: AFERRID_16710.
Step 10: 1,2-Dihydroxy-5-(methylthio)pent-1-en-3-one => 4-Methylthio-2-oxobutanoic acid. 1,2-Dihydroxy-5-(methylthio)pent-1-en-3-one + Oxygen <=> 4-Methylthio-2-oxobutanoic acid + Formate (R07364, EC 1.13.11.54). Catalysed by 1,2-dihydroxy-3-keto-5-methylthiopentene dioxygenase: AFERRID_16690.
Step 11: 4-Methylthio-2-oxobutanoic acid => L-Methionine. Reaction R07396 or R12507. No gene is listed for this step.

Reaction sequence 2 (genes listed for only part of it)
Step 1: L-Aspartate => 4-Phospho-L-aspartate. ATP + L-Aspartate <=> ADP + 4-Phospho-L-aspartate (R00480, EC 2.7.2.4). Catalysed by aspartate kinase: AFERRID_16440.
Step 2: 4-Phospho-L-aspartate => L-Aspartate 4-semialdehyde. L-Aspartate 4-semialdehyde + Orthophosphate + NADP+ <=> 4-Phospho-L-aspartate + NADPH + H+ (R02291, EC 1.2.1.11). Catalysed by aspartate-semialdehyde dehydrogenase: AFERRID_02200.
Step 3: L-Aspartate 4-semialdehyde <=> L-Homoserine. L-Homoserine + NAD+ <=> L-Aspartate 4-semialdehyde + NADH + H+ (R01773, EC 1.1.1.3). Catalysed by homoserine dehydrogenase: AFERRID_17090. Alternatively: L-Homoserine + NADP+ <=> L-Aspartate 4-semialdehyde + NADPH + H+ (R01775, EC 1.1.1.3). Catalysed by homoserine dehydrogenase: AFERRID_17090.
Step 4: L-Homoserine <=> O-Succinyl-L-homoserine. Succinyl-CoA + L-Homoserine <=> CoA + O-Succinyl-L-homoserine (R01777, EC 2.3.1.46). Catalysed by homoserine O-acetyltransferase/O-succinyltransferase: AFERRID_11060.
Step 5: O-Succinyl-L-homoserine => L-Cystathionine. Reaction R03260. No gene is listed for this step.
Step 6: From the product of step 3: L-Homoserine => O-Phospho-L-homoserine. Reaction R01771. No gene is listed for this step.
Step 7: O-Phospho-L-homoserine => L-Cystathionine. Reaction R13363. No gene is listed for this step.
Step 8: L-Cystathionine => L-Homocysteine. L-Cystathionine + H2O <=> L-Homocysteine + Ammonia + Pyruvate (R01286, EC 4.4.1.13). Catalysed by cysteine-S-conjugate beta-lyase: AFERRID_11700.
Step 9: L-Homocysteine => L-Methionine. 5-Methyltetrahydropteroyltri-L-glutamate + L-Homocysteine <=> Tetrahydropteroyltri-L-glutamate + L-Methionine (R04405, EC 2.1.1.14). Catalysed by 5-methyltetrahydropteroyltriglutamate--homocysteine methyltransferase: AFERRID_11100.

Reaction sequence 3 (genes listed for only part of it)
Step 1: L-Methionine => S-Adenosyl-L-methionine. Reaction R00177 (AFERRID_17610), as in step 1 of reaction sequence 1.
Step 2: S-Adenosyl-L-methionine => S-Adenosyl-L-homocysteine. S-Adenosyl-L-methionine + DNA cytosine <=> S-Adenosyl-L-homocysteine + 5-Methylcytosine in DNA (R04858, EC 2.1.1.37). Catalysed by DNA (cytosine-5)-methyltransferase 1: AFERRID_01410, AFERRID_25830.
Step 3: S-Adenosyl-L-homocysteine => L-Homocysteine. S-Adenosyl-L-homocysteine + H2O <=> Adenosine + L-Homocysteine (R00192, EC 3.13.2.1). Catalysed by adenosylhomocysteinase: AFERRID_17620.
Step 4: L-Serine + L-Homocysteine => L-Cystathionine. Reaction R01290. No gene is listed for this step.

Further reactions
  L-Serine <=> O-Acetyl-L-serine. L-Serine + Acetyl-CoA <=> O-Acetyl-L-serine + CoA (R00586, EC 2.3.1.30). Catalysed by serine O-acetyltransferase: AFERRID_19110, AFERRID_23250.
  5'-Methylthioadenosine => 5'-S-Methyl-5'-thioinosine. 5'-Methylthioadenosine + H2O <=> 5'-S-Methyl-5'-thioinosine + Ammonia (R09660, EC 3.5.4.31). Catalysed by 5-methylthioadenosine/S-adenosylhomocysteine deaminase: AFERRID_27950.
  5'-S-Methyl-5'-thioinosine => S-Methyl-5-thio-D-ribose 1-phosphate. 5'-S-Methyl-5'-thioinosine + Orthophosphate <=> Hypoxanthine + S-Methyl-5-thio-D-ribose 1-phosphate (R09668, EC 2.4.2.44). Catalysed by 5'-methylthioinosine phosphorylase: AFERRID_10420.
  S-Adenosyl-L-methionine => N-Acyl-L-homoserine lactone + 5'-Methylthioadenosine. Acyl-[acyl-carrier protein] + S-Adenosyl-L-methionine <=> Acyl-carrier protein + 5'-Methylthioadenosine + N-Acyl-L-homoserine lactone (R08940, EC 2.3.1.184). Catalysed by acyl homoserine lactone synthase: AFERRID_29920.
  1,2-Dihydroxy-5-(methylthio)pent-1-en-3-one => 3-(Methylthio)propanoate. 1,2-Dihydroxy-5-(methylthio)pent-1-en-3-one + Oxygen <=> 3-(Methylthio)propanoate + Formate + CO (R07363, EC 1.13.11.53). Catalysed by 1,2-dihydroxy-3-keto-5-methylthiopentene dioxygenase: AFERRID_16690.
  S-Inosyl-L-homocysteine => S-Adenosyl-L-homocysteine. S-Adenosyl-L-homocysteine + H2O <=> S-Inosyl-L-homocysteine + Ammonia (R00193, EC 3.5.4.28). Catalysed by 5-methylthioadenosine/S-adenosylhomocysteine deaminase: AFERRID_27950.
  L-Homoserine => O-Acetyl-L-homoserine. Acetyl-CoA + L-Homoserine <=> CoA + O-Acetyl-L-homoserine (R01776, EC 2.3.1.31). Catalysed by homoserine O-acetyltransferase/O-succinyltransferase: AFERRID_11060.
  2-Oxobutanoate <=> (S)-2-Aminobutanoate. (S)-2-Aminobutanoate + 2-Oxoglutarate <=> 2-Oxobutanoate + L-Glutamate (R10991, EC 2.6.1.42). Catalysed by branched-chain amino acid aminotransferase: AFERRID_17750.
  (S)-2-Aminobutanoate => gamma-L-Glutamyl-L-2-aminobutyrate. ATP + L-Glutamate + (S)-2-Aminobutanoate <=> ADP + Orthophosphate + gamma-L-Glutamyl-L-2-aminobutyrate (R10993, EC 6.3.2.2). Catalysed by glutamate---cysteine ligase: AFERRID_10120.
  O-Succinyl-L-homoserine => L-Homocysteine. O-Succinyl-L-homoserine + Hydrogen sulfide <=> L-Homocysteine + Succinate (R01288, EC 2.5.1.-). Catalysed by O-succinylhomoserine sulfhydrylase: AFERRID_02100.
  L-Cysteine <=> Pyruvate. L-Cysteine + H2O <=> Hydrogen sulfide + Pyruvate + Ammonia (R00782, EC 4.4.1.13). Catalysed by cysteine-S-conjugate beta-lyase: AFERRID_11700.
  3-Sulfino-L-alanine => 3-Sulfinylpyruvate. 3-Sulfino-L-alanine + 2-Oxoglutarate <=> 3-Sulfinylpyruvate + L-Glutamate (R02619, EC 2.6.1.1). Catalysed by aspartate aminotransferase: AFERRID_30090.
  L-Cysteine <=> Mercaptopyruvate. L-Cysteine + 2-Oxoglutarate <=> Mercaptopyruvate + Glutamate (R00896, EC 2.6.1.1). Catalysed by aspartate aminotransferase: AFERRID_30090.
  L-Cysteate <=> 3-Sulfopyruvate. L-Cysteate + 2-Oxoglutarate <=> 3-Sulfopyruvate + L-Glutamate (R02433, EC 2.6.1.1). Catalysed by aspartate aminotransferase: AFERRID_30090.
  L-Cystine => Thiocysteine. L-Cystine + H2O <=> Pyruvate + Ammonia + Thiocysteine (R02408, EC 4.4.1.13). Catalysed by cysteine-S-conjugate beta-lyase: AFERRID_11700.
  3-Phosphonooxypyruvate <=> 3-Phospho-D-glycerate. 3-Phospho-D-glycerate + NAD+ <=> 3-Phosphonooxypyruvate + NADH + H+ (R01513, EC 1.1.1.95). Catalysed by D-3-phosphoglycerate dehydrogenase / 2-oxoglutarate reductase: AFERRID_21180.
  (2R)-3-Sulfolactate <=> 3-Sulfopyruvate. (2R)-3-Sulfolactate + NAD+ <=> 3-Sulfopyruvate + NADH + H+ (R07136, EC 1.1.1.37). Catalysed by malate dehydrogenase: AFERRID_09490.

Other genes on the map
  AFERRID_07840: Cysteine synthase

Name of this pathway: Cysteine and methionine metabolism - Acidithiobacillus ferridurans
KEGG pathway afj00270
Class: Metabolism > Amino acid metabolism
